Organism: Rugamonas rubra. Proteins placed by automatic annotation (unreviewed entries).

Member: tRNA (guanine(46)-N(7))-methyltransferase (EC 2.1.1.33). Genes: trmB (SAMN02982985_03537, A0A1I4PR61)
  guanosine(46) in tRNA + S-adenosyl-L-methionine = N(7)-methylguanosine(46) in tRNA + S-adenosyl-L-homocysteine [RHEA:42708]

Pathway: N(7)-methylguanine-tRNA biosynthesis (trna modification) in Rugamonas rubra.
